biotin-carboxyl carrier protein assembly

Organism: Prunus persica
Source: PpersicaCyc enzyme list, placed on PMN pathways by enzyme name (computationally predicted pathway/genome database)

Identifier: PWY0-1264
Synonyms: BCCP assembly; [biotin-carboxyl carrier protein]
Pathway class: Generation of Precursor Metabolites and Energy
Linked pathways: acetyl-CoA -> pyruvate decarboxylation to acetyl CoA; malonyl-CoA -> fatty acid biosynthesis initiation I
Evidence in the reference record: experimental

Summary (from the reference record of this pathway):
General Background Biotin-dependent carboxylases constitute a group of enzymes with many common features in structure and mechanism. These enzymes have been identified in prokaryotic and eukaryotic organisms. Some members of this family include acetyl-CoA carboxylase, propionyl-CoA carboxylase, pyruvate decarboxylase and the Propionibacterium freudenreichii transcarboxylase [PMID 8366018]. These enzymes are involved in various metabolic reactions such as lipogenesis, gluconeogenesis, and amino acid metabolism. Another group of bioin-dependent enzymes are the decarboxylases mediating sodium transport [PMID 2896195] (for an example, see biotin-dependent malonate decarboxylase from Malonomonas rubra). The different biotin-dependent enzymes have different architectures in different organisms. For example, eukaryotic acetyl-CoA carboxylases contain three functional modules in one large polypeptide (biotin carboxylase/biotin-carboxyl-carrier protein/carboxyltransferase), eukaryotic propionyl-CoA-carboxylases and bifunctional acetyl/propionyl-CoA carboxylases of Mycobacteria are composed of a coupled biotin carboxylase/biotin-carboxyl-carrier protein polypeptide and separate carboxyltransferase proteins, while all the subunits of Escherichia coli acetyl-CoA carboxylase exist as single proteins [PMID 8102604, 7909542, 8772169]. About This Pathway The enzyme acetyl-CoA carboxylase is one of the key enzymes in the biosynthesis of fatty acids (see superpathway of fatty acid biosynthesis initiation (E. coli)). The Escherichia coli K-12 enzyme complex is composed of two catalytic units and one carrier protein, encoded by four different genes. The catalytic units are biotin carboxylase (BC), a homodimer encoded by the accC gene, and acetyl-CoA carboxylase (ACCT), an α2β2 tetramer, encoded by the accA and accD genes. The carrier protein is the biotin carboxyl carrier protein (BCCP), a homodimer encoded by the accB gene. The BCCP monomer is biotinylated by the enzyme biotin-[acetyl-CoA-carboxylase] ligase. Following dimerization of the biotinylated monomers, biotin carboxylase (BC) catalyzes the addition of CO2 to the carrier protein dimer, forming a carboxylated-biotinylated [BCCP dimer] (carboxy-BCCP). a carboxylated-biotinylated [BCCP dimer] in turn is the substrate for ACCT, which transfers the carboxy group to acetyl-CoA, resulting in the formation of malonyl-CoA and the regeneration of biotin carboxyl carrier protein (dimer). Both biotinylation and carboxylation of the carrier protein require ATP, while the last step, transfer of the carboxy group to acetyl-CoA, does not [PMID 15749055]. The pathway has been summarized by the EC reaction 6.4.1.2, as follows: ATP + acetyl-CoA + hydrogencarbonate → malonyl-CoA + ADP + phosphate + H+

Steps:
1. a [biotin carboxyl-carrier protein]-L-lysine + biotin + ATP => diphosphate + AMP + a [biotin carboxyl-carrier protein]-N6-biotinyl-L-lysine + H+ (EC 6.3.4.15; BIOTINLIG-RXN)
   enzyme: biotin-[acetyl-CoA-carboxylase] ligase, encoded by Prupe.1G503900
2. 2 [biotin carboxyl-carrier protein]-N6-biotinyl-L-lysine => a [biotin carboxyl-carrier-protein dimer]-N6-biotinyl-L-lysine (RXN-7101; spontaneous)
3. a [biotin carboxyl-carrier-protein dimer]-N6-biotinyl-L-lysine + hydrogen carbonate + ATP => phosphate + a [carboxyl-carrier protein dimer]-N6-carboxybiotinyl-L-lysine + ADP + H+ (EC 6.3.4.14; BIOTIN-CARBOXYL-RXN)
   enzyme: biotin carboxylase, encoded by Prupe.4G259200, Prupe.1G064800, Prupe.1G512000
   follows step 4
4. acetyl-CoA + a [carboxyl-carrier protein dimer]-N6-carboxybiotinyl-L-lysine => malonyl-CoA + a [biotin carboxyl-carrier-protein dimer]-N6-biotinyl-L-lysine (EC 2.1.3.15; RXN0-5055)
   no enzyme is linked to this step in the database

Genes (4): Prupe.1G503900, Prupe.4G259200, Prupe.1G064800, Prupe.1G512000
